Dimethylallyl diphosphate biosynthesis in Blastococcus xanthinilyticus

Class: Isoprenoid biosynthesis. Proteins placed by automatic annotation (unreviewed entries).

Sub-pathway: dimethylallyl diphosphate from (2E)-4-hydroxy-3-methylbutenyl diphosphate
Step 1 of 1: 4-hydroxy-3-methylbut-2-enyl diphosphate reductase (EC 1.17.7.4). Genes: ispH (BD833_12814, A0A5S5CKG4)
  dimethylallyl diphosphate + 2 oxidized [2Fe-2S]-[ferredoxin] + H2O = (2E)-4-hydroxy-3-methylbut-2-enyl diphosphate + 2 reduced [2Fe-2S]-[ferredoxin] + 2 H(+) [RHEA:24825]
  isopentenyl diphosphate + 2 oxidized [2Fe-2S]-[ferredoxin] + H2O = (2E)-4-hydroxy-3-methylbut-2-enyl diphosphate + 2 reduced [2Fe-2S]-[ferredoxin] + 2 H(+) [RHEA:24488]

Sub-pathway: dimethylallyl diphosphate from isopentenyl diphosphate
Step 1 of 1: isopentenyl-diphosphate Delta-isomerase (EC 5.3.3.2). Genes: idi (BD833_12426, A0A5S5CKU6)
  isopentenyl diphosphate = dimethylallyl diphosphate [RHEA:23284]
